Organism: Arabidopsis lyrata

Inferred computationally, by protein orthology, from the curated rice pathway; names of forms and residue numbers follow that pathway's proteins.

Steps:

1. sucrose+sucrose->1-kestotriose+beta-D-glucose
2 Suc -> 1-kestotriose + beta-D-glucose
Compartment: cytosol
Catalysed by: Homologues of glycosyl hydrolases (LOC_OS02G01590.1), sucrose 1F-fructosyltransferase activity (EC 2.4.1.99)
Where:
  Suc = sucrose
  1-kestotriose = 1-kestose
  beta-D-glucose = D-glucopyranose
  Homologues of glycosyl hydrolases (LOC_OS02G01590.1) = any of LOC9325986, LOC9322530

Participating genes (2): LOC9322530, LOC9325986

These steps make up the pathway: Fructan biosynthesis
Plant Reactome R-ALY-1119360; GO: fructan biosynthetic process (GO:0010146)

Parent pathway: Carbohydrate metabolism